EMBL GEMs Millionella massiliensis Marseille P3215: Arginine and proline metabolism
Organism: Millionella massiliensis Marseille P3215
22 reactions and 17 genes.
The model file names no subsystems; reactions are grouped by the subsystem or pathway that their identifiers have in BiGG, VMH, KEGG or MetaCyc, so a group may be only a fragment of its pathway.

reaction | equation | compartment | EC | gene rule | PMID
ACODA: Acetylornithine deacetylase | N2-Acetyl-L-ornithine + H2O → Acetate + Ornithine | cytosol | 3.5.1.16 | WP_071135054.1 | -
OCBT: Ornithine carbamoyltransferase | Carbamoyl phosphate + Ornithine ⇌ L-Citrulline + H+ + Phosphate | cytosol | 2.1.3.3 | WP_071135391.1 | -
ARGSS: Argininosuccinate synthase | L-Aspartate + ATP + L-Citrulline → AMP + N(omega)-(L-Arginino)succinate + H+ + Diphosphate | cytosol | 6.3.4.5 | WP_071134728.1 or WP_071134878.1 | -
ARGSL: Argininosuccinate lyase | N(omega)-(L-Arginino)succinate ⇌ L-Arginine + Fumarate | cytosol | 4.3.2.1 | WP_071134728.1 | -
ARGDC: Arginine decarboxylase | L-Arginine + H+ → Agmatine + CO2 | cytosol | 4.1.1.19 | WP_071134392.1 | -
AGMT: Agmatinase | Agmatine + H2O → Putrescine + Urea | cytosol | 3.5.3.11 | WP_071135448.1 | -
PTRCTA: Putrescine Transaminase | 2-Oxoglutarate + Putrescine → 4-Aminobutanal + L-Glutamate | cytosol | 2.6.1.82 | WP_071135123.1 | -
ABUTD: Aminobutyraldehyde dehydrogenase | 4-Aminobutanal + H2O + NAD+ → 4-Aminobutanoate + 2 H+ + NADH | cytosol | 1.2.1.3 | WP_083377507.1 | -
ACGS: N-acetylglutamate synthase | Acetyl-CoA + L-Glutamate → N-Acetyl-L-glutamate + CoA + H+ | cytosol | 2.3.1.1 | - | -
ACGK: Acetylglutamate kinase | N-Acetyl-L-glutamate + ATP → N-Acetyl-L-glutamyl 5-phosphate + ADP | cytosol | 2.7.2.8 | WP_071134811.1 | -
AGPR: N-acetyl-g-glutamyl-phosphate reductase | N-Acetyl-L-glutamate 5-semialdehyde + NADP+ + Phosphate ⇌ N-Acetyl-L-glutamyl 5-phosphate + H+ + NADPH | cytosol | 1.2.1.38 | WP_071134879.1 | -
ACOTA: Acetylornithine transaminase | N2-Acetyl-L-ornithine + 2-Oxoglutarate ⇌ N-Acetyl-L-glutamate 5-semialdehyde + L-Glutamate | cytosol | 2.6.1.11 | WP_071134880.1 or WP_071135123.1 | -
NACODA: N-acetylornithine deacetylase | N-Acetyl-L-glutamate 5-semialdehyde + H2O → Acetate + L-Glutamate 5-semialdehyde | cytosol | - | WP_071135054.1 | -
G5SADs: L-glutamate 5-semialdehyde dehydratase (spontaneous) | L-Glutamate 5-semialdehyde → 1-Pyrroline-5-carboxylate + H+ + H2O | cytosol | - | none (spontaneous) | -
P5CR: Pyrroline-5-carboxylate reductase | 1-Pyrroline-5-carboxylate + 2 H+ + NADPH → NADP+ + L-Proline | cytosol | 1.5.1.2 | WP_071134835.1 | -
P5CRx: Pyrroline-5-carboxylate reductase(nadh) | 1-Pyrroline-5-carboxylate + 2 H+ + NADH → NAD+ + L-Proline | cytosol | 1.5.99.8 | WP_071134835.1 | -
GLU5K: Glutamate 5-kinase | ATP + L-Glutamate → ADP + L-Glutamate 5-phosphate | cytosol | 2.7.2.11 | WP_071134819.1 | -
G5SD: Glutamate-5-semialdehyde dehydrogenase | L-Glutamate 5-phosphate + H+ + NADPH → L-Glutamate 5-semialdehyde + NADP+ + Phosphate | cytosol | 1.2.1.41 | WP_071135592.1 | -
G5SD2: Glutamate 5 semialdehyde dehydrogenase | L-Glutamate 5-phosphate + H+ + NADH → L-Glutamate 5-semialdehyde + NAD+ + Phosphate | cytosol | 1.2.1.41 | WP_071135592.1 | -
ORNTA: Ornithine transaminase | 2-Oxoglutarate + Ornithine → L-Glutamate + L-Glutamate 5-semialdehyde | cytosol | 2.6.1.13 | WP_071134880.1 or WP_071135123.1 | -
AMPTASEPG: Aminopeptidase (pro-gly) | H2O + L-Prolinylglycine → Glycine + L-Proline | cytosol | - | WP_071133755.1 | -
CBPS: Carbamoyl-phosphate synthase (glutamine-hydrolysing) | 2 ATP + L-Glutamine + H2O + Bicarbonate → 2 ADP + Carbamoyl phosphate + L-Glutamate + 2 H+ + Phosphate | cytosol | 6.3.5.5 | WP_071135310.1 or (WP_071135309.1 and WP_071135310.1) | -